Protein lipoylation via exogenous pathway in Scopus umbretta

Class: Protein modification. Proteins placed by automatic annotation (unreviewed entries).

Sub-pathway: protein N(6)-(lipoyl)lysine from lipoate
Step 2 of 2: lipoyl amidotransferase (EC 2.3.1.200). Genes: Lipt1 (SCOUMB_R08554, A0A7L4IGR0)
  N(6)-[(R)-lipoyl]-L-lysyl-[glycine-cleavage complex H protein] + L-lysyl-[lipoyl-carrier protein] = L-lysyl-[glycine-cleavage complex H protein] + N(6)-[(R)-lipoyl]-L-lysyl-[lipoyl-carrier protein] [RHEA:16413]
  (R)-lipoyl-5'-AMP + L-lysyl-[lipoyl-carrier protein] = N(6)-[(R)-lipoyl]-L-lysyl-[lipoyl-carrier protein] + AMP + 2 H(+) [RHEA:20473]
